Alanine and aspartate metabolism in Clostridium scindens ATCC 35704
Subsystem of AGORA2 Clostridium scindens ATCC 35704, a genome-scale metabolic model of Clostridium scindens ATCC 35704, version 2.01. It holds 8 reactions and 12 genes.

- L-alanine + H2O + NAD+ <-> H+ + NADH + Ammonium + Pyruvate in the cytosol. Alanine dehydrogenase (EC 1.4.1.1), encoded by 411468.9.peg.841.
- L-alanine <-> D-alanine in the cytosol. Alanine Racemase (EC 5.1.1.1), encoded by 411468.9.1297.peg.
- 2 D-alanine + ATP -> ADP + D-Alanyl-D-alanine + H+ + phosphate in the cytosol. D-alanine--D-alanine ligase (EC 6.3.2.4), encoded by 411468.9.peg.2918.
- L-asparagine + H2O -> L-aspartate + Ammonium in the cytosol. L-Asparagine Amidohydrolase / Cyanoamino Acid Metabolism / Nitrogen Metabolism Ec:3.5.1.1 Ec:3.5.1.38, encoded by 411468.9.2942_15.peg.
- L-aspartate + ATP + L-citrulline -> AMP + N(omega)-(L-Arginino)succinate + H+ + Diphosphate in the cytosol. Argininosuccinate Synthase (EC 6.3.4.5), encoded by 411468.9.2106_23.peg.
- N(omega)-(L-Arginino)succinate <-> L-arginine + Fumarate in the cytosol. Argininosuccinate Lyase (EC 4.3.2.1), encoded by 411468.9.1452_25.peg or 411468.9.1803_26.peg.
- L-aspartate -> Fumarate + Ammonium in the cytosol. L-aspartase (EC 4.3.1.1), encoded by 411468.9.peg.1173 or 411468.9.peg.3370.
- 2-Oxoglutarate + L-aspartate <-> L-glutamate + Oxaloacetate in the cytosol. Aspartate Transaminase (EC 2.6.1.1), encoded by 411468.9.1639.peg or 411468.9.1861.peg or 411468.9.2074.peg.